One subsystem of Path2Models BMID000000141780, a genome-scale metabolic model of Botryotinia fuckeliana (strain B05.10): 4 reactions and 4 genes.
The model assigns no subsystems; reactions are grouped by the KEGG pathway of their KEGG reaction, so a group may be only a fragment of its pathway. Arrows are two-way because the pipeline did not curate directions.

1. 2,5-dioxopentanoate:NADP+ 5-oxidoreductase, EC 1.2.1.-, 1.2.1.26, 1.2.1.3
   H2O + NADP(+) + 2,5-dioxopentanoate <=> 2 H(+) + 2-oxoglutarate + NADPH  (intracellular)
   Genes: BCIN_13g05810
   KEGG R00264

2. L-Gulono-1,4-lactone lactonohydrolase, EC 3.1.1.17, 3.1.1.25
   H2O + L-gulono-1,4-lactone <=> H(+) + L-gulonate  (intracellular)
   Genes: BCIN_12g03370 or BC1G_15612
   KEGG R02933

3. UDP-glucose:NAD+ 6-oxidoreductase, EC 1.1.1.22
   H2O + UDP-D-glucose(2-) + 2 NAD(+) <=> 3 H(+) + 2 NADH(2-) + UDP-alpha-D-glucuronate(3-)  (intracellular)
   Genes: BCIN_12g01170
   KEGG R00286

4. D-Glucuronolactone:NAD+ oxidoreductase, EC 1.2.1.3
   3 H(+) + NADH(2-) + D-glucarate <=> D-glucurono-6,3-lactone + 2 H2O + NAD(+)  (intracellular)
   Genes: BCIN_13g05810
   KEGG R02957

Genes: BCIN_12g01170, BCIN_13g05810, BCIN_12g03370, BC1G_15612

Subsystem: Ascorbate and aldarate metabolism